One subsystem of EMBL GEMs Olivibacter sitiensis DSM 17696, a genome-scale metabolic model of Olivibacter sitiensis DSM 17696: 10 reactions and 9 genes.
The model file names no subsystems; reactions are grouped by the subsystem or pathway that their identifiers have in BiGG, VMH, KEGG or MetaCyc, so a group may be only a fragment of its pathway.

1. Acyl Carrier Protein Synthase, EC 3.6.1.-
   CoA + H2O → 2 H+ + Pantetheine 4'-phosphate + Adenosine 3',5'-bisphosphate  (cytosol)
   Genes: WP_051292759.1

2. Oxygen Independent coproporphyrinogen-III oxidase
   2 S-Adenosyl-L-methionine + Coproporphyrinogen III + 2 NADPH + 2 Ferredoxin (oxidized form 4:2) → 2 CO2 + 2 5'-Deoxyadenosine + 2 H+ + 2 L-Methionine + 2 NADP+ + Protoporphyrinogen IX + 2 Ferredoxin (reduced form 4:2)  (cytosol)
   Genes: WP_028295332.1

3. Futalosine synthase
   Chorismate + H+ + IMP + Phosphoenolpyruvate → CO2 + 2 Phosphate + Pyruvate + Futalosine  (cytosol)
   Genes: WP_051293197.1

4. Futalosine hydrolase, EC 3.2.2.26
   H2O + Futalosine → Hypoxanthine + De-hypoxanthine futalosine  (cytosol)
   Genes: WP_028296420.1

5. Dehypoxanthinylfutalosine cyclase
   2 S-Adenosyl-L-methionine + 2 Flavodoxin reduced + De-hypoxanthine futalosine → 2 5'-Deoxyadenosine + 2 Flavodoxin semi oxidized + 2 L-Methionine + Cyclic de-hypoxanthine futalosine  (cytosol)
   Genes: WP_028297585.1 or WP_028297593.1

6. 1,4-dihydroxy-6-naphthoate synthase
   Cyclic de-hypoxanthine futalosine → 1,4-Dihydroxy-2-naphthoate + D-Glyceraldehyde  (cytosol)
   Genes: WP_028296419.1

7. Hydroxymethylpyrimidine kinase (CTP)
   4-Amino-5-hydroxymethyl-2-methylpyrimidine + CTP → 4-Amino-2-methyl-5-phosphomethylpyrimidine + CDP + H+  (cytosol)
   Genes: WP_028296904.1

8. Hydroxymethylpyrimidine kinase (UTP)
   4-Amino-5-hydroxymethyl-2-methylpyrimidine + UTP → 4-Amino-2-methyl-5-phosphomethylpyrimidine + H+ + UDP  (cytosol)
   Genes: WP_028296904.1

9. Hydroxymethylpyrimidine kinase (GTP)
   4-Amino-5-hydroxymethyl-2-methylpyrimidine + GTP → 4-Amino-2-methyl-5-phosphomethylpyrimidine + GDP + H+  (cytosol)
   Genes: WP_028296904.1

10. Phosphopantothenate-cysteine ligase, EC 6.3.2.5
   D-4'-Phosphopantothenate + CTP + L-Cysteine → N-((R)-4-Phosphopantothenoyl)-L-cysteine + CDP + H+ + Phosphate  (cytosol)
   Genes: WP_028295785.1

Genes: WP_051292759.1, WP_028295332.1, WP_028296419.1, WP_028297585.1, WP_028297593.1, WP_028296420.1, WP_051293197.1, WP_028296904.1, WP_028295785.1

Subsystem: Vitamins and Cofactor Biosynthesis